Reactions with no subsystem in Komagataella pastoris (part 2 of 11)
Subsystem of Komagataella_pastoris (Yeast-Species-GEMs, models), a genome-scale metabolic model of Komagataella pastoris. It holds 1846 reactions and 346 genes.

214. docosanoyl-CoA transport, lipid particle-cytoplasm (r_3598)
   docosanoyl-CoA [lipid particle] <-> docosanoyl-CoA [cytoplasm]

215. docosanoyl-CoA transport, cell envelope-cytoplasm (r_3613)
   docosanoyl-CoA [cell envelope] <-> docosanoyl-CoA [cytoplasm]

216. 2-enoyl-CoA hydratase (3-hydroxydecanoyl-CoA) (r_2248), EC 1.1.1.n12, 4.2.1.119
   H2O + trans-dec-2-enoyl-CoA -> (R)-3-hydroxydecanoyl-CoA  (peroxisome)
   Genes: PAS_chr2-1_0776

217. 3-hydroxyacyl-CoA dehydrogenase (3-oxodecanoyl-CoA) (r_2266), EC 1.1.1.n12, 4.2.1.119
   (R)-3-hydroxydecanoyl-CoA + NAD -> 3-oxodecanoyl-CoA + H+ + NADH  (peroxisome)
   Genes: PAS_chr2-1_0776

218. 2-enoyl-CoA hydratase (3-hydroxydodecanoyl-CoA) (r_2249), EC 1.1.1.n12, 4.2.1.119
   H2O + trans-dodec-2-enoyl-CoA -> (R)-3-hydroxylauroyl-CoA  (peroxisome)
   Genes: PAS_chr2-1_0776

219. 3-hydroxyacyl-CoA dehydrogenase (3-oxododecanoyl-CoA) (r_2267), EC 1.1.1.n12, 4.2.1.119
   (R)-3-hydroxylauroyl-CoA + NAD -> 3-oxolauroyl-CoA + H+ + NADH  (peroxisome)
   Genes: PAS_chr2-1_0776

220. 2-enoyl-CoA hydratase (3-hydroxytetradecanoyl-CoA) (r_2250), EC 1.1.1.n12, 4.2.1.119
   H2O + trans-tetradec-2-enoyl-CoA -> (S)-3-hydroxytetradecanoyl-CoA  (peroxisome)
   Genes: PAS_chr2-1_0776

221. 3-hydroxyacyl-CoA dehydrogenase (3-oxotetradecanoyl-CoA) (r_0057), EC 1.1.1.n12, 4.2.1.119
   (S)-3-hydroxytetradecanoyl-CoA + NAD -> 3-oxotetradecanoyl-CoA + H+ + NADH  (peroxisome)
   Genes: PAS_chr2-1_0776

222. 2-enoyl-CoA hydratase (3-hydroxyhexadecanoyl-CoA) (r_2251), EC 1.1.1.n12, 4.2.1.119
   H2O + hexadec-2-enoyl-CoA -> (S)-3-hydroxypalmitoyl-CoA  (peroxisome)
   Genes: PAS_chr2-1_0776

223. 3-hydroxyacyl-CoA dehydrogenase (3-oxohexadecanoyl-CoA) (r_2268), EC 1.1.1.n12, 4.2.1.119
   (S)-3-hydroxypalmitoyl-CoA + NAD -> 3-oxopalmitoyl-CoA + H+ + NADH  (peroxisome)
   Genes: PAS_chr2-1_0776

224. 2-enoyl-CoA hydratase (3-hydroxyoctadecanoyl-CoA) (r_2252), EC 1.1.1.n12, 4.2.1.119
   H2O + trans-octadec-2-enoyl-CoA -> 3-hydroxyoctadecanoyl-CoA  (peroxisome)
   Genes: PAS_chr2-1_0776

225. 3-hydroxyacyl-CoA dehydrogenase (3-oxooctadecanoyl-CoA) (r_2269), EC 1.1.1.n12, 4.2.1.119
   3-hydroxyoctadecanoyl-CoA + NAD -> 3-oxooctadecanoyl-CoA + H+ + NADH  (peroxisome)
   Genes: PAS_chr2-1_0776

226. 2-enoyl-CoA hydratase (3-hydroxyhexacosanoyl-CoA) (r_2253), EC 1.1.1.n12, 4.2.1.119
   H2O + trans-hexacos-2-enoyl-CoA -> (S)-3-hydroxyhexacosanoyl-CoA  (peroxisome)
   Genes: PAS_chr2-1_0776

227. 3-hydroxyacyl-CoA dehydrogenase (3-oxohexacosanoyl-CoA) (r_2270), EC 1.1.1.n12, 4.2.1.119
   (S)-3-hydroxyhexacosanoyl-CoA + NAD -> 3-oxohexacosanoyl-CoA + H+ + NADH  (peroxisome)
   Genes: PAS_chr2-1_0776

228. 2-enoyl-CoA hydratase (3-hydroxybutanoyl-CoA) (r_2254), EC 1.1.1.n12, 4.2.1.119
   H2O + but-2-enoyl-CoA -> (R)-3-hydroxybutanoyl-CoA  (peroxisome)
   Genes: PAS_chr2-1_0776

229. 3-hydroxyacyl-CoA dehydrogenase (3-oxobutanoyl-CoA) (r_2271), EC 1.1.1.n12, 4.2.1.119
   NAD + (R)-3-hydroxybutanoyl-CoA -> H+ + NADH + acetoacetyl-CoA  (peroxisome)
   Genes: PAS_chr2-1_0776

230. 2-enoyl-CoA hydratase (3-hydroxyhexanoyl-CoA) (r_2255), EC 1.1.1.n12, 4.2.1.119
   H2O + trans-hex-2-enoyl-CoA -> (R)-3-hydroxyhexanoyl-CoA  (peroxisome)
   Genes: PAS_chr2-1_0776

231. 3-hydroxyacyl-CoA dehydrogenase (3-oxohexanoyl-CoA) (r_2272), EC 1.1.1.n12, 4.2.1.119
   NAD + (R)-3-hydroxyhexanoyl-CoA -> H+ + NADH + 3-oxohexanoyl-CoA  (peroxisome)
   Genes: PAS_chr2-1_0776

232. 2-enoyl-CoA hydratase (3-hydroxyoctanoyl-CoA) (r_2256), EC 1.1.1.n12, 4.2.1.119
   H2O + trans-oct-2-enoyl-CoA -> (R)-3-hydroxyoctanoyl-CoA  (peroxisome)
   Genes: PAS_chr2-1_0776

233. 3-hydroxyacyl-CoA dehydrogenase (3-oxooctanoyl-CoA) (r_2273), EC 1.1.1.n12, 4.2.1.119
   NAD + (R)-3-hydroxyoctanoyl-CoA -> H+ + NADH + 3-oxooctanoyl-CoA  (peroxisome)
   Genes: PAS_chr2-1_0776

234. 2-enoyl-CoA hydratase (3-hydroxyicosanoyl-CoA) (r_2257), EC 1.1.1.n12, 4.2.1.119
   H2O + trans-icos-2-enoyl-CoA -> (R)-3-hydroxyicosanoyl-CoA  (peroxisome)
   Genes: PAS_chr2-1_0776

235. 3-hydroxyacyl-CoA dehydrogenase (3-oxoicosanoyl-CoA) (r_2274), EC 1.1.1.n12, 4.2.1.119
   NAD + (R)-3-hydroxyicosanoyl-CoA -> H+ + NADH + 3-oxoicosanoyl-CoA  (peroxisome)
   Genes: PAS_chr2-1_0776

236. 2-enoyl-CoA hydratase (3-hydroxydocosanoyl-CoA) (r_2258), EC 1.1.1.n12, 4.2.1.119
   H2O + trans-docos-2-enoyl-CoA -> (R)-3-hydroxydocosanoyl-CoA  (peroxisome)
   Genes: PAS_chr2-1_0776

237. 3-hydroxyacyl-CoA dehydrogenase (3-oxodocosanoyl-CoA) (r_2275), EC 1.1.1.n12, 4.2.1.119
   NAD + (R)-3-hydroxydocosanoyl-CoA -> H+ + NADH + 3-oxodocosanoyl-CoA  (peroxisome)
   Genes: PAS_chr2-1_0776

238. 2-enoyl-CoA hydratase (3-hydroxytetracosanoyl-CoA) (r_2259), EC 1.1.1.n12, 4.2.1.119
   H2O + trans-tetracos-2-enoyl-CoA -> (R)-3-hydroxytetracosanoyl-CoA  (peroxisome)
   Genes: PAS_chr2-1_0776

239. 3-hydroxyacyl-CoA dehydrogenase (3-oxotetracosanoyl-CoA) (r_2276), EC 1.1.1.n12, 4.2.1.119
   NAD + (R)-3-hydroxytetracosanoyl-CoA -> H+ + NADH + 3-oxotetracosanoyl-CoA  (peroxisome)
   Genes: PAS_chr2-1_0776

240. 2-enoyl-CoA hydratase (3-hydroxy-cis-hexadec-9-enoyl-CoA) (r_2260), EC 1.1.1.n12, 4.2.1.119
   H2O + trans-2,cis-9-hexadecadienoyl-CoA -> (R)-3-hydroxy-cis-hexadec-9-enoyl-CoA  (peroxisome)
   Genes: PAS_chr2-1_0776

241. 3-hydroxyacyl-CoA dehydrogenase (3-oxo-cis-hexadec-9-enoyl-CoA) (r_2277), EC 1.1.1.n12, 4.2.1.119
   NAD + (R)-3-hydroxy-cis-hexadec-9-enoyl-CoA -> H+ + NADH + 3-oxo-cis-hexadec-9-enoyl-CoA  (peroxisome)
   Genes: PAS_chr2-1_0776

242. 2-enoyl-CoA hydratase (3-hydroxy-cis-tetradec-7-enoyl-CoA) (r_2261), EC 1.1.1.n12, 4.2.1.119
   H2O + trans-2,cis-7-tetradecadienoyl-CoA -> (R)-3-hydroxy-cis-tetradec-7-enoyl-CoA  (peroxisome)
   Genes: PAS_chr2-1_0776

243. 3-hydroxyacyl-CoA dehydrogenase (3-oxo-cis-tetradec-7-enoyl-CoA) (r_2278), EC 1.1.1.n12, 4.2.1.119
   NAD + (R)-3-hydroxy-cis-tetradec-7-enoyl-CoA -> H+ + NADH + 3-oxo-cis-tetradec-7-enoyl-CoA  (peroxisome)
   Genes: PAS_chr2-1_0776

244. 2-enoyl-CoA hydratase (3-hydroxy-cis-dodec-5-enoyl-CoA) (r_2262), EC 1.1.1.n12, 4.2.1.119
   H2O + trans-2,cis-5-dodecadienoyl-CoA -> (R)-3-hydroxy-cis-dodec-5-enoyl-CoA  (peroxisome)
   Genes: PAS_chr2-1_0776

245. 3-hydroxyacyl-CoA dehydrogenase (3-oxo-cis-dodec-5-enoyl-CoA) (r_2279), EC 1.1.1.n12, 4.2.1.119
   NAD + (R)-3-hydroxy-cis-dodec-5-enoyl-CoA -> H+ + NADH + 3-oxo-cis-dodec-5-enoyl-CoA  (peroxisome)
   Genes: PAS_chr2-1_0776

246. 2-enoyl-CoA hydratase (3-hydroxy-cis-octadec-9-enoyl-CoA) (r_2263), EC 1.1.1.n12, 4.2.1.119
   H2O + trans-2,cis-9-octadecadienoyl-CoA -> (R)-3-hydroxy-cis-octadec-9-enoyl-CoA  (peroxisome)
   Genes: PAS_chr2-1_0776

247. 3-hydroxyacyl-CoA dehydrogenase (3-oxo-cis-octadec-9-enoyl-CoA) (r_2280), EC 1.1.1.n12, 4.2.1.119
   NAD + (R)-3-hydroxy-cis-octadec-9-enoyl-CoA -> H+ + NADH + 3-oxo-cis-octadec-9-enoyl-CoA  (peroxisome)
   Genes: PAS_chr2-1_0776

248. 2-enoyl-CoA hydratase (3-hydroxy-cis-hexadec-7-enoyl-CoA) (r_2264), EC 1.1.1.n12, 4.2.1.119
   H2O + trans-2,cis-7-hexadecadienoyl-CoA -> (R)-3-hydroxy-cis-hexadec-7-enoyl-CoA  (peroxisome)
   Genes: PAS_chr2-1_0776

249. 3-hydroxyacyl-CoA dehydrogenase (3-oxo-cis-hexadec-7-enoyl-CoA) (r_2281), EC 1.1.1.n12, 4.2.1.119
   NAD + (R)-3-hydroxy-cis-hexadec-7-enoyl-CoA -> H+ + NADH + 3-oxo-cis-hexadec-7-enoyl-CoA  (peroxisome)
   Genes: PAS_chr2-1_0776

250. 2-enoyl-CoA hydratase (3-hydroxy-cis-tetradec-5-enoyl-CoA) (r_2265), EC 1.1.1.n12, 4.2.1.119
   H2O + trans-2,cis-5-tetradecadienoyl-CoA -> (R)-3-hydroxy-cis-tetradec-5-enoyl-CoA  (peroxisome)
   Genes: PAS_chr2-1_0776

251. 3-hydroxyacyl-CoA dehydrogenase (3-oxo-cis-tetradec-5-enoyl-CoA) (r_2282), EC 1.1.1.n12, 4.2.1.119
   NAD + (R)-3-hydroxy-cis-tetradec-5-enoyl-CoA -> H+ + NADH + 3-oxo-cis-tetradec-5-enoyl-CoA  (peroxisome)
   Genes: PAS_chr2-1_0776

252. delta(3,5)-delta(2,4)-dienoyl-CoA isomerase (trans-3,cis-5-dodecadienoyl-CoA) (r_2301), EC 5.3.3.-
   trans-3,cis-5-dodecadienoyl-CoA -> trans-2,trans-4-dodecadienoyl-CoA  (peroxisome)
   Genes: PAS_chr1-4_0663

253. delta(3,5)-delta(2,4)-dienoyl-CoA isomerase (trans-3,cis-5-tetradecadienoyl-CoA) (r_2302), EC 5.3.3.-
   trans-3,cis-5-tetradecadienoyl-CoA -> trans-2,trans-4-tetradecadienoyl-CoA  (peroxisome)
   Genes: PAS_chr1-4_0663

254. PI 3,5-P2 phosphatase (1-16:0, 2-16:1), vacuolar membrane (r_3216), EC 3.1.3.-
   H2O + 1-phosphatidyl-1D-myo-inositol 3,5-bisphosphate (1-16:0, 2-16:1) -> phosphate + 1-phosphatidyl-1D-myo-inositol 3-phosphate (1-16:0, 2-16:1)  (vacuolar membrane)
   Genes: PAS_chr1-4_0508 and PAS_chr1-4_0456

255. 1-phosphatidyl-1D-myo-inositol 3-phosphate (1-16:0, 2-16:1) transport, vacuolar membrane-ER membrane (r_3861)
   1-phosphatidyl-1D-myo-inositol 3-phosphate (1-16:0, 2-16:1) [vacuolar membrane] <-> 1-phosphatidyl-1D-myo-inositol 3-phosphate (1-16:0, 2-16:1) [endoplasmic reticulum membrane]

256. 1-phosphatidyl-1D-myo-inositol 3-phosphate (1-16:0, 2-16:1) transport, vacuolar membrane-Golgi membrane (r_3941)
   1-phosphatidyl-1D-myo-inositol 3-phosphate (1-16:0, 2-16:1) [vacuolar membrane] <-> 1-phosphatidyl-1D-myo-inositol 3-phosphate (1-16:0, 2-16:1) [Golgi membrane]

257. PI 3,5-P2 phosphatase (1-16:1, 2-16:1), vacuolar membrane (r_3217), EC 3.1.3.-
   H2O + 1-phosphatidyl-1D-myo-inositol 3,5-bisphosphate (1-16:1, 2-16:1) -> phosphate + 1-phosphatidyl-1D-myo-inositol 3-phosphate (1-16:1, 2-16:1)  (vacuolar membrane)
   Genes: PAS_chr1-4_0508 and PAS_chr1-4_0456

258. 1-phosphatidyl-1D-myo-inositol 3-phosphate (1-16:1, 2-16:1) transport, vacuolar membrane-ER membrane (r_3862)
   1-phosphatidyl-1D-myo-inositol 3-phosphate (1-16:1, 2-16:1) [vacuolar membrane] <-> 1-phosphatidyl-1D-myo-inositol 3-phosphate (1-16:1, 2-16:1) [endoplasmic reticulum membrane]

259. 1-phosphatidyl-1D-myo-inositol 3-phosphate (1-16:1, 2-16:1) transport, vacuolar membrane-Golgi membrane (r_3942)
   1-phosphatidyl-1D-myo-inositol 3-phosphate (1-16:1, 2-16:1) [vacuolar membrane] <-> 1-phosphatidyl-1D-myo-inositol 3-phosphate (1-16:1, 2-16:1) [Golgi membrane]

260. PI 3,5-P2 phosphatase (1-18:0, 2-16:1), vacuolar membrane (r_3218), EC 3.1.3.-
   H2O + 1-phosphatidyl-1D-myo-inositol 3,5-bisphosphate (1-18:0, 2-16:1) -> phosphate + 1-phosphatidyl-1D-myo-inositol 3-phosphate (1-18:0, 2-16:1)  (vacuolar membrane)
   Genes: PAS_chr1-4_0508 and PAS_chr1-4_0456

261. 1-phosphatidyl-1D-myo-inositol 3-phosphate (1-18:0, 2-16:1) transport, vacuolar membrane-ER membrane (r_3863)
   1-phosphatidyl-1D-myo-inositol 3-phosphate (1-18:0, 2-16:1) [vacuolar membrane] <-> 1-phosphatidyl-1D-myo-inositol 3-phosphate (1-18:0, 2-16:1) [endoplasmic reticulum membrane]

262. 1-phosphatidyl-1D-myo-inositol 3-phosphate (1-18:0, 2-16:1) transport, vacuolar membrane-Golgi membrane (r_3943)
   1-phosphatidyl-1D-myo-inositol 3-phosphate (1-18:0, 2-16:1) [vacuolar membrane] <-> 1-phosphatidyl-1D-myo-inositol 3-phosphate (1-18:0, 2-16:1) [Golgi membrane]

263. PI 3,5-P2 phosphatase (1-18:1, 2-16:1), vacuolar membrane (r_3219), EC 3.1.3.-
   H2O + 1-phosphatidyl-1D-myo-inositol 3,5-bisphosphate (1-18:1, 2-16:1) -> phosphate + 1-phosphatidyl-1D-myo-inositol 3-phosphate (1-18:1, 2-16:1)  (vacuolar membrane)
   Genes: PAS_chr1-4_0508 and PAS_chr1-4_0456

264. 1-phosphatidyl-1D-myo-inositol 3-phosphate (1-18:1, 2-16:1) transport, vacuolar membrane-ER membrane (r_3864)
   1-phosphatidyl-1D-myo-inositol 3-phosphate (1-18:1, 2-16:1) [vacuolar membrane] <-> 1-phosphatidyl-1D-myo-inositol 3-phosphate (1-18:1, 2-16:1) [endoplasmic reticulum membrane]

265. 1-phosphatidyl-1D-myo-inositol 3-phosphate (1-18:1, 2-16:1) transport, vacuolar membrane-Golgi membrane (r_3944)
   1-phosphatidyl-1D-myo-inositol 3-phosphate (1-18:1, 2-16:1) [vacuolar membrane] <-> 1-phosphatidyl-1D-myo-inositol 3-phosphate (1-18:1, 2-16:1) [Golgi membrane]

266. PI 3,5-P2 phosphatase (1-16:0, 2-18:1), vacuolar membrane (r_3220), EC 3.1.3.-
   H2O + 1-phosphatidyl-1D-myo-inositol 3,5-bisphosphate (1-16:0, 2-18:1) -> phosphate + 1-phosphatidyl-1D-myo-inositol 3-phosphate (1-16:0, 2-18:1)  (vacuolar membrane)
   Genes: PAS_chr1-4_0508 and PAS_chr1-4_0456

267. 1-phosphatidyl-1D-myo-inositol 3-phosphate (1-16:0, 2-18:1) transport, vacuolar membrane-ER membrane (r_3865)
   1-phosphatidyl-1D-myo-inositol 3-phosphate (1-16:0, 2-18:1) [vacuolar membrane] <-> 1-phosphatidyl-1D-myo-inositol 3-phosphate (1-16:0, 2-18:1) [endoplasmic reticulum membrane]

268. 1-phosphatidyl-1D-myo-inositol 3-phosphate (1-16:0, 2-18:1) transport, vacuolar membrane-Golgi membrane (r_3945)
   1-phosphatidyl-1D-myo-inositol 3-phosphate (1-16:0, 2-18:1) [vacuolar membrane] <-> 1-phosphatidyl-1D-myo-inositol 3-phosphate (1-16:0, 2-18:1) [Golgi membrane]

269. PI 3,5-P2 phosphatase (1-16:1, 2-18:1), vacuolar membrane (r_3221), EC 3.1.3.-
   H2O + 1-phosphatidyl-1D-myo-inositol 3,5-bisphosphate (1-16:1, 2-18:1) -> phosphate + 1-phosphatidyl-1D-myo-inositol 3-phosphate (1-16:1, 2-18:1)  (vacuolar membrane)
   Genes: PAS_chr1-4_0508 and PAS_chr1-4_0456

270. 1-phosphatidyl-1D-myo-inositol 3-phosphate (1-16:1, 2-18:1) transport, vacuolar membrane-ER membrane (r_3866)
   1-phosphatidyl-1D-myo-inositol 3-phosphate (1-16:1, 2-18:1) [vacuolar membrane] <-> 1-phosphatidyl-1D-myo-inositol 3-phosphate (1-16:1, 2-18:1) [endoplasmic reticulum membrane]

271. 1-phosphatidyl-1D-myo-inositol 3-phosphate (1-16:1, 2-18:1) transport, vacuolar membrane-Golgi membrane (r_3946)
   1-phosphatidyl-1D-myo-inositol 3-phosphate (1-16:1, 2-18:1) [vacuolar membrane] <-> 1-phosphatidyl-1D-myo-inositol 3-phosphate (1-16:1, 2-18:1) [Golgi membrane]

272. PI 3,5-P2 phosphatase (1-18:0, 2-18:1), vacuolar membrane (r_3222), EC 3.1.3.-
   H2O + 1-phosphatidyl-1D-myo-inositol 3,5-bisphosphate (1-18:0, 2-18:1) -> phosphate + 1-phosphatidyl-1D-myo-inositol 3-phosphate (1-18:0, 2-18:1)  (vacuolar membrane)
   Genes: PAS_chr1-4_0508 and PAS_chr1-4_0456

273. 1-phosphatidyl-1D-myo-inositol 3-phosphate (1-18:0, 2-18:1) transport, vacuolar membrane-ER membrane (r_3867)
   1-phosphatidyl-1D-myo-inositol 3-phosphate (1-18:0, 2-18:1) [vacuolar membrane] <-> 1-phosphatidyl-1D-myo-inositol 3-phosphate (1-18:0, 2-18:1) [endoplasmic reticulum membrane]

274. 1-phosphatidyl-1D-myo-inositol 3-phosphate (1-18:0, 2-18:1) transport, vacuolar membrane-Golgi membrane (r_3947)
   1-phosphatidyl-1D-myo-inositol 3-phosphate (1-18:0, 2-18:1) [vacuolar membrane] <-> 1-phosphatidyl-1D-myo-inositol 3-phosphate (1-18:0, 2-18:1) [Golgi membrane]

275. PI 3,5-P2 phosphatase (1-18:1, 2-18:1), vacuolar membrane (r_3223), EC 3.1.3.-
   H2O + 1-phosphatidyl-1D-myo-inositol 3,5-bisphosphate (1-18:1, 2-18:1) -> phosphate + 1-phosphatidyl-1D-myo-inositol 3-phosphate (1-18:1, 2-18:1)  (vacuolar membrane)
   Genes: PAS_chr1-4_0508 and PAS_chr1-4_0456

276. 1-phosphatidyl-1D-myo-inositol 3-phosphate (1-18:1, 2-18:1) transport, vacuolar membrane-ER membrane (r_3868)
   1-phosphatidyl-1D-myo-inositol 3-phosphate (1-18:1, 2-18:1) [vacuolar membrane] <-> 1-phosphatidyl-1D-myo-inositol 3-phosphate (1-18:1, 2-18:1) [endoplasmic reticulum membrane]

277. 1-phosphatidyl-1D-myo-inositol 3-phosphate (1-18:1, 2-18:1) transport, vacuolar membrane-Golgi membrane (r_3948)
   1-phosphatidyl-1D-myo-inositol 3-phosphate (1-18:1, 2-18:1) [vacuolar membrane] <-> 1-phosphatidyl-1D-myo-inositol 3-phosphate (1-18:1, 2-18:1) [Golgi membrane]

278. taurcholate via ABC system (r_1028)
   ATP [cytoplasm] + H2O [cytoplasm] + taurocholic acid [cytoplasm] -> ADP [cytoplasm] + H+ [cytoplasm] + phosphate [cytoplasm] + taurocholic acid [vacuole]
   Genes: PAS_chr1-4_0562 or PAS_chr4_0188 or PAS_chr1-4_0619 or PAS_chr1-1_0220 or PAS_chr4_0186

279. (R)-mevalonate transport (r_1096)
   (R)-mevalonate [extracellular] <-> (R)-mevalonate [cytoplasm]

280. (R,R)-butanediol transport (r_1097)
   (R,R)-2,3-butanediol [cytoplasm] <-> (R,R)-2,3-butanediol [extracellular]

281. 2-methylbutyl transport (r_1098)
   2-methylbutyl acetate [cytoplasm] -> 2-methylbutyl acetate [extracellular]

282. 4-aminobutyrate transport (r_1101)
   gamma-aminobutyrate [extracellular] + H+ [extracellular] -> gamma-aminobutyrate [cytoplasm] + H+ [cytoplasm]
   Genes: PAS_chr2-1_0659 or PAS_chr2-1_0129

283. 5-formyltetrahydrofolic acid transport (r_1103)
   5-formyltetrahydrofolic acid [extracellular] <-> 5-formyltetrahydrofolic acid [cytoplasm]

284. 5-formyltetrahydrofolate:10-formyltetrahydrofolate isomerase (r_1624)
   5-formyltetrahydrofolic acid + ATP + H2O -> 10-formyl-THF + ADP + H+ + phosphate  (cytoplasm)
   Genes: PAS_chr4_0247

285. acetic ester transport (r_1107)
   ethyl acetate [cytoplasm] -> ethyl acetate [extracellular]

286. adenine transport (r_1108)
   adenine [extracellular] + H+ [extracellular] -> adenine [cytoplasm] + H+ [cytoplasm]
   Genes: PAS_chr4_0514 or PAS_chr1-3_0153

287. adenine transport (r_1640)
   adenine [cytoplasm] <-> adenine [mitochondrion]

288. ADP/ATP transporter (r_1110)
   ADP [cytoplasm] + ATP [mitochondrion] <-> ADP [mitochondrion] + ATP [cytoplasm]
   Genes: PAS_chr4_0210

289. ADP/ATP transporter (r_1111)
   ADP [peroxisome] + ATP [cytoplasm] + H+ [peroxisome] -> ADP [cytoplasm] + ATP [peroxisome] + H+ [cytoplasm]
   Genes: PAS_chr4_0948

290. allantoate uniport (r_1113)
   allantoate [extracellular] -> allantoate [cytoplasm]
   Genes: PAS_chr1-1_0287

291. allantoin uniport (r_1114)
   allantoin [extracellular] -> allantoin [cytoplasm]
   Genes: PAS_chr3_0022 or PAS_chr3_0022

292. ammonia transport (r_1115)
   ammonium [extracellular] <-> ammonium [cytoplasm]
   Genes: PAS_chr2-2_0391 or PAS_chr1-4_0394

293. AMP/ATP transporter (r_1116)
   AMP [peroxisome] + ATP [cytoplasm] + H+ [peroxisome] -> AMP [cytoplasm] + ATP [peroxisome] + H+ [cytoplasm]
   Genes: PAS_chr4_0948

294. biotin uptake (r_1119)
   biotin [extracellular] + H+ [extracellular] -> biotin [cytoplasm] + H+ [cytoplasm]
   Genes: PAS_chr1-1_0003 or PAS_chr1-4_0613

295. coenzyme A transport (r_1129)
   CoA [cytoplasm] -> CoA [mitochondrion]
   Genes: PAS_chr1-3_0250

296. cytosine transport (r_1133)
   cytosine [extracellular] + H+ [extracellular] -> cytosine [cytoplasm] + H+ [cytoplasm]
   Genes: PAS_chr4_0514 or PAS_chr1-3_0153

297. D-lactate transport (r_1136)
   (R)-lactate [extracellular] + H+ [extracellular] <-> (R)-lactate [cytoplasm] + H+ [cytoplasm]
   Genes: PAS_chr3_0440

298. D-lactate transport (r_1137)
   (R)-lactate [cytoplasm] + H+ [cytoplasm] -> (R)-lactate [mitochondrion] + H+ [mitochondrion]

299. (R)-lactate hydro-lyase (r_4236), EC 4.2.1.130
   (R)-lactate + H+ <-> H2O + methylglyoxal  (cytoplasm)
   Genes: PAS_chr3_0691
   Note: NOTES: added after new annotation (PR #142)

300. episterol transport (r_1146)
   episterol [extracellular] <-> episterol [cytoplasm]
   Genes: PAS_chr2-1_0280 or PAS_chr1-1_0398 or PAS_chr4_0832 or PAS_chr2-2_0299

301. episterol transport, cytoplasm-ER membrane (r_3549)
   episterol [cytoplasm] <-> episterol [endoplasmic reticulum membrane]

302. episterol transport, ER membrane-lipid particle (r_3717)
   episterol [endoplasmic reticulum membrane] <-> episterol [lipid particle]

303. ergosterol transport (r_1147)
   ergosterol [extracellular] <-> ergosterol [cytoplasm]
   Genes: PAS_chr2-1_0280 or PAS_chr1-1_0398 or PAS_chr4_0832 or PAS_chr2-2_0299

304. UDP-glucose:ergosterol glucosyltransferase (r_1068), EC 2.4.1.173
   ergosterol + UDP-D-glucose -> ergosterol 3-beta-D-glucoside + H+ + UDP  (cytoplasm)
   Genes: PAS_chr4_0167

305. ergosterol transport (r_1148)
   ergosterol [cell envelope] <-> ergosterol [cytoplasm]
   Genes: PAS_chr2-1_0280 or PAS_chr1-1_0398 or PAS_chr4_0832 or PAS_chr2-2_0299

306. ergosterol transport (r_1758)
   ergosterol [endoplasmic reticulum] <-> ergosterol [cytoplasm]

307. ergosterol transport (r_1759)
   ergosterol [cytoplasm] <-> ergosterol [lipid particle]

308. ergosterol transport (r_1760)
   ergosterol [cytoplasm] <-> ergosterol [cell envelope]
   Genes: PAS_chr2-1_0280 or PAS_chr1-1_0398 or PAS_chr4_0832 or PAS_chr2-2_0299

309. ergosterol transport, cytoplasm-ER membrane (r_3552)
   ergosterol [cytoplasm] <-> ergosterol [endoplasmic reticulum membrane]

310. ergosterol transport, ER-ER membrane (r_3939)
   ergosterol [endoplasmic reticulum] <-> ergosterol [endoplasmic reticulum membrane]

311. lipid backbone pseudoreaction (r_4063)
   0.0069103 1-phosphatidyl-1D-myo-inositol backbone + 0.0265829 ergosterol + 0.0068058 ergosterol ester backbone + 0.0014801 fatty acid backbone + 0.0059508 phosphatidyl-L-serine backbone + 0.025783 phosphatidylcholine backbone + 0.0069293 phosphatidylethanolamine backbone + 0.0068571 triglyceride backbone -> lipid backbone  (cytoplasm)
   Note: NOTES: pseudo-reaction part of the SLIMEr formalism (PR #112); units in mg/gDWh

312. lipid pseudoreaction - merge (r_2108)
   lipid backbone + lipid chain -> lipid  (cytoplasm)
   Note: NOTES: pseudo-reaction part of the SLIMEr formalism (PR #112); units in mg/gDWh

313. ethanolamine transport (r_1149)
   ethanolamine [extracellular] <-> ethanolamine [cytoplasm]
   Genes: PAS_chr3_0511

314. fadH2 transport (r_1151)
   FADH2 [mitochondrion] -> FADH2 [cytoplasm]
   Genes: PAS_chr3_0429

315. fecosterol transport (r_1161)
   fecosterol [extracellular] <-> fecosterol [cytoplasm]
   Genes: PAS_chr2-1_0280 or PAS_chr1-1_0398 or PAS_chr4_0832 or PAS_chr2-2_0299

316. fecosterol transport (r_1162)
   fecosterol [cell envelope] <-> fecosterol [cytoplasm]
   Genes: PAS_chr2-1_0280 or PAS_chr1-1_0398 or PAS_chr4_0832 or PAS_chr2-2_0299

317. fecosterol transport, cytoplasm-ER membrane (r_3550)
   fecosterol [cytoplasm] <-> fecosterol [endoplasmic reticulum membrane]

318. fecosterol transport, ER membrane-lipid particle (r_3718)
   fecosterol [endoplasmic reticulum membrane] <-> fecosterol [lipid particle]

319. folic acid transport (r_1164)
   folate [extracellular] <-> folate [cytoplasm]

320. glutathione transport (r_1167)
   glutathione [extracellular] -> glutathione [cytoplasm]
   Genes: PAS_chr4_0005

321. reduced glutathione via ABC system (r_0964)
   ATP [cytoplasm] + glutathione [cytoplasm] + H2O [cytoplasm] -> ADP [cytoplasm] + glutathione [vacuole] + H+ [cytoplasm] + phosphate [cytoplasm]
   Genes: PAS_chr1-4_0562 or PAS_chr4_0188 or PAS_chr1-4_0619 or PAS_chr1-1_0220 or PAS_chr4_0186

322. glutathione transport (r_1168)
   glutathione [cytoplasm] <-> glutathione [vacuole]
   Genes: PAS_chr1-4_0562 or PAS_chr4_0188 or PAS_chr1-4_0619 or PAS_chr1-1_0220 or PAS_chr4_0186

323. (5-glutamyl)-peptide:amino-acid 5-glutamyltransferase (r_4171), EC 3.4.-.-
   glutathione + H2O -> L-cysteinylglycine + L-glutamate  (cytoplasm)
   Genes: PAS_chr1-4_0656 and PAS_chr1-4_0397
   Note: NOTES: added after new annotation (PR #142)

324. Glutathione-specific gamma-glutamylcyclotransferase (Gamma-GCG) (EC 4.3.2.-) (r_4188)
   glutathione -> L-cysteinylglycine + 5-oxo-L-proline  (cytoplasm)
   Genes: PAS_chr1-1_0029
   Note: NOTES: added after new annotation (PR #142)

325. 5-oxo-L-proline amidohydrolase (ATP-hydrolysing) (r_4205), EC 3.5.2.9
   ATP + 2 H2O + 5-oxo-L-proline -> ADP + H+ + L-glutamate + phosphate  (cytoplasm)
   Genes: PAS_chr2-2_0423
   Note: NOTES: added after new annotation (PR #142)

326. Glutathione S-transferase 1 (EC 2.5.1.18) (GST-I) (r_4200)
   glutathione + RX <-> HX + R-S-glutathione  (cytoplasm)
   Genes: PAS_chr3_0965 or PAS_chr2-1_0315
   Note: NOTES: added after new annotation (PR #142)

327. glutathione:dehydroascorbate oxidoreductase (r_4208), EC 2.5.1.18, 1.8.5.1
   2 glutathione + dehydroascorbate <-> glutathione disulfide + ascorbate  (cytoplasm)
   Genes: PAS_chr2-1_0315
   Note: NOTES: added after new annotation (PR #142)

328. glutathione transport (r_4618)
   glutathione [cytoplasm] <-> glutathione [endoplasmic reticulum]
   Note: NOTES: added after Gapfilling (PR #185); MNXR100449

329. Glutathione S-transferase 1 (EC 2.5.1.18) (GST-I) (r_4199)
   RX + glutathione <-> HX + R-S-glutathione  (endoplasmic reticulum)
   Genes: PAS_chr2-2_0116
   Note: NOTES: added after new annotation (PR #142)

330. glycogen vacuolar 'transport' via autophagy (r_1174)
   glycogen [cytoplasm] -> glycogen [vacuole]

331. GTP/GDP translocase (r_1175)
   GDP [mitochondrion] + GTP [cytoplasm] + H+ [cytoplasm] -> GDP [cytoplasm] + GTP [mitochondrion] + H+ [mitochondrion]
   Genes: PAS_chr3_0255

332. guanine transport (r_1176)
   guanine [extracellular] + H+ [extracellular] <-> guanine [cytoplasm] + H+ [cytoplasm]
   Genes: PAS_chr4_0514 or PAS_chr1-3_0153

333. guanine transport (r_1819)
   guanine [cytoplasm] <-> guanine [mitochondrion]

334. inositol transport (r_1177)
   H+ [extracellular] + myo-inositol [extracellular] -> H+ [cytoplasm] + myo-inositol [cytoplasm]
   Genes: PAS_chr2-1_0489

335. myo-inositol transport, cytoplasm-ER membrane (r_3546)
   myo-inositol [cytoplasm] <-> myo-inositol [endoplasmic reticulum membrane]

336. PI synthase (1-16:0, 2-16:1), ER membrane (r_2454), EC 2.7.8.11
   CDP-diacylglycerol (1-16:0, 2-16:1) + myo-inositol -> H+ + CMP + 1-phosphatidyl-1D-myo-inositol (1-16:0, 2-16:1)  (endoplasmic reticulum membrane)
   Genes: PAS_chr2-1_0695
   Note: NOTES: added after Gapfilling;

337. 1-phosphatidyl-1D-myo-inositol (1-16:0, 2-16:1) transport, cytoplasm-ER membrane (r_3562)
   1-phosphatidyl-1D-myo-inositol (1-16:0, 2-16:1) [cytoplasm] <-> 1-phosphatidyl-1D-myo-inositol (1-16:0, 2-16:1) [endoplasmic reticulum membrane]

338. 1-phosphatidyl-1D-myo-inositol (1-16:0, 2-16:1) transport, ER membrane-Golgi membrane (r_3805)
   1-phosphatidyl-1D-myo-inositol (1-16:0, 2-16:1) [endoplasmic reticulum membrane] <-> 1-phosphatidyl-1D-myo-inositol (1-16:0, 2-16:1) [Golgi membrane]

339. inositolphosphotransferase (PI (1-16:0, 2-16:1) MIPC-A (C24)) (r_3348), EC 2.-.-.-
   mannosylinositol phosphorylceramide A (C24) [Golgi] + 1-phosphatidyl-1D-myo-inositol (1-16:0, 2-16:1) [Golgi membrane] -> inositol phosphomannosylinositol phosphoceramide A (C24) [Golgi] + diglyceride (1-16:0, 2-16:1) [Golgi membrane]
   Genes: PAS_chr3_0735

340. inositol phosphomannosylinositol phosphoceramide A (C24) [Golgi] SLIME rxn (r_1479)
   inositol phosphomannosylinositol phosphoceramide A (C24) [Golgi] -> 1.29853 inositol phosphomannosylinositol phosphoceramide backbone [Golgi] + 0.284483 C18:0 chain [cytoplasm] + 0.368644 C24:0 chain [cytoplasm]
   Note: NOTES: pseudo-reaction part of the SLIMEr formalism (PR #112); units in mg/gDWh

341. inositol phosphomannosylinositol phosphoceramide transport (r_4052)
   inositol phosphomannosylinositol phosphoceramide backbone [Golgi] -> inositol phosphomannosylinositol phosphoceramide backbone [cytoplasm]
   Note: NOTES: pseudo-reaction part of the SLIMEr formalism (PR #112); units in mg/gDWh

342. lipid chain pseudoreaction (r_4065)
   0.00808584 C16:0 chain + 0.0237302 C16:1 chain + 0.00226632 C18:0 chain + 0.00870664 C18:1 chain -> lipid chain  (cytoplasm)
   Note: NOTES: pseudo-reaction part of the SLIMEr formalism (PR #112); units in mg/gDWh

343. M(IP)2C transport (r_1920)
   inositol phosphomannosylinositol phosphoceramide A (C24) [Golgi] <-> inositol phosphomannosylinositol phosphoceramide A (C24) [endoplasmic reticulum]

344. diglyceride (1-16:0, 2-16:1) transport, ER membrane-Golgi membrane (r_3789)
   diglyceride (1-16:0, 2-16:1) [endoplasmic reticulum membrane] <-> diglyceride (1-16:0, 2-16:1) [Golgi membrane]

345. inositolphosphotransferase (PI (1-16:0, 2-16:1) MIPC-A (C26)) (r_3356), EC 2.-.-.-
   mannosylinositol phosphorylceramide A (C26) [Golgi] + 1-phosphatidyl-1D-myo-inositol (1-16:0, 2-16:1) [Golgi membrane] -> inositol phosphomannosylinositol phosphoceramide A (C26) [Golgi] + diglyceride (1-16:0, 2-16:1) [Golgi membrane]
   Genes: PAS_chr3_0735

346. inositol phosphomannosylinositol phosphoceramide A (C26) [Golgi] SLIME rxn (r_1480)
   inositol phosphomannosylinositol phosphoceramide A (C26) [Golgi] -> 1.32658 inositol phosphomannosylinositol phosphoceramide backbone [Golgi] + 0.284483 C18:0 chain [cytoplasm] + 0.396698 C26:0 chain [cytoplasm]
   Note: NOTES: pseudo-reaction part of the SLIMEr formalism (PR #112); units in mg/gDWh

347. M(IP)2C transport (r_1925)
   inositol phosphomannosylinositol phosphoceramide A (C26) [Golgi] <-> inositol phosphomannosylinositol phosphoceramide A (C26) [endoplasmic reticulum]

348. inositolphosphotransferase (PI (1-16:0, 2-16:1) MIPC-B' (C24)) (r_3364), EC 2.-.-.-
   mannosylinositol phosphorylceramide B' (C24) [Golgi] + 1-phosphatidyl-1D-myo-inositol (1-16:0, 2-16:1) [Golgi membrane] -> inositol phosphomannosylinositol phosphoceramide B' (C24) [Golgi] + diglyceride (1-16:0, 2-16:1) [Golgi membrane]
   Genes: PAS_chr3_0735

349. inositol phosphomannosylinositol phosphoceramide B' (C24) [Golgi] SLIME rxn (r_1481)
   inositol phosphomannosylinositol phosphoceramide B' (C24) [Golgi] -> 1.31453 inositol phosphomannosylinositol phosphoceramide backbone [Golgi] + 0.284483 C18:0 chain [cytoplasm] + 0.368644 C24:0 chain [cytoplasm]
   Note: NOTES: pseudo-reaction part of the SLIMEr formalism (PR #112); units in mg/gDWh

350. M(IP)2C transport (r_1922)
   inositol phosphomannosylinositol phosphoceramide B' (C24) [Golgi] <-> inositol phosphomannosylinositol phosphoceramide B' (C24) [endoplasmic reticulum]

351. inositolphosphotransferase (PI (1-16:0, 2-16:1) MIPC-B' (C26)) (r_3372), EC 2.-.-.-
   mannosylinositol phosphorylceramide B' (C26) [Golgi] + 1-phosphatidyl-1D-myo-inositol (1-16:0, 2-16:1) [Golgi membrane] -> inositol phosphomannosylinositol phosphoceramide B' (C26) [Golgi] + diglyceride (1-16:0, 2-16:1) [Golgi membrane]
   Genes: PAS_chr3_0735

352. inositol phosphomannosylinositol phosphoceramide B' (C26) [Golgi] SLIME rxn (r_1482)
   inositol phosphomannosylinositol phosphoceramide B' (C26) [Golgi] -> 1.34258 inositol phosphomannosylinositol phosphoceramide backbone [Golgi] + 0.284483 C18:0 chain [cytoplasm] + 0.396698 C26:0 chain [cytoplasm]
   Note: NOTES: pseudo-reaction part of the SLIMEr formalism (PR #112); units in mg/gDWh

353. M(IP)2C transport (r_1927)
   inositol phosphomannosylinositol phosphoceramide B' (C26) [Golgi] <-> inositol phosphomannosylinositol phosphoceramide B' (C26) [endoplasmic reticulum]

354. inositolphosphotransferase (PI (1-16:0, 2-16:1) MIPC-B (C24)) (r_3380), EC 2.-.-.-
   mannosylinositol phosphorylceramide B (C24) [Golgi] + 1-phosphatidyl-1D-myo-inositol (1-16:0, 2-16:1) [Golgi membrane] -> inositol phosphomannosylinositol phosphoceramide B (C24) [Golgi] + diglyceride (1-16:0, 2-16:1) [Golgi membrane]
   Genes: PAS_chr3_0735

355. inositol phosphomannosylinositol phosphoceramide B (C24) [Golgi] SLIME rxn (r_1483)
   inositol phosphomannosylinositol phosphoceramide B (C24) [Golgi] -> 1.31453 inositol phosphomannosylinositol phosphoceramide backbone [Golgi] + 0.284483 C18:0 chain [cytoplasm] + 0.368644 C24:0 chain [cytoplasm]
   Note: NOTES: pseudo-reaction part of the SLIMEr formalism (PR #112); units in mg/gDWh

356. M(IP)2C transport (r_1921)
   inositol phosphomannosylinositol phosphoceramide B (C24) [Golgi] <-> inositol phosphomannosylinositol phosphoceramide B (C24) [endoplasmic reticulum]

357. inositolphosphotransferase (PI (1-16:0, 2-16:1) MIPC-B (C26)) (r_3388), EC 2.-.-.-
   mannosylinositol phosphorylceramide B (C26) [Golgi] + 1-phosphatidyl-1D-myo-inositol (1-16:0, 2-16:1) [Golgi membrane] -> inositol phosphomannosylinositol phosphoceramide B (C26) [Golgi] + diglyceride (1-16:0, 2-16:1) [Golgi membrane]
   Genes: PAS_chr3_0735

358. inositol phosphomannosylinositol phosphoceramide B (C26) [Golgi] SLIME rxn (r_1484)
   inositol phosphomannosylinositol phosphoceramide B (C26) [Golgi] -> 1.34258 inositol phosphomannosylinositol phosphoceramide backbone [Golgi] + 0.284483 C18:0 chain [cytoplasm] + 0.396698 C26:0 chain [cytoplasm]
   Note: NOTES: pseudo-reaction part of the SLIMEr formalism (PR #112); units in mg/gDWh

359. M(IP)2C transport (r_1926)
   inositol phosphomannosylinositol phosphoceramide B (C26) [Golgi] <-> inositol phosphomannosylinositol phosphoceramide B (C26) [endoplasmic reticulum]

360. inositolphosphotransferase (PI (1-16:0, 2-16:1) MIPC-C (C24)) (r_3396), EC 2.-.-.-
   mannosylinositol phosphorylceramide C (C24) [Golgi] + 1-phosphatidyl-1D-myo-inositol (1-16:0, 2-16:1) [Golgi membrane] -> inositol phosphomannosylinositol phosphoceramide C (C24) [Golgi] + diglyceride (1-16:0, 2-16:1) [Golgi membrane]
   Genes: PAS_chr3_0735

361. inositol phosphomannosylinositol phosphoceramide C (C24) [Golgi] SLIME rxn (r_1485)
   inositol phosphomannosylinositol phosphoceramide C (C24) [Golgi] -> 1.33053 inositol phosphomannosylinositol phosphoceramide backbone [Golgi] + 0.284483 C18:0 chain [cytoplasm] + 0.368644 C24:0 chain [cytoplasm]
   Note: NOTES: pseudo-reaction part of the SLIMEr formalism (PR #112); units in mg/gDWh

362. M(IP)2C transport (r_1923)
   inositol phosphomannosylinositol phosphoceramide C (C24) [Golgi] <-> inositol phosphomannosylinositol phosphoceramide C (C24) [endoplasmic reticulum]

363. inositolphosphotransferase (PI (1-16:0, 2-16:1) MIPC-C (C26)) (r_3404), EC 2.-.-.-
   mannosylinositol phosphorylceramide C (C26) [Golgi] + 1-phosphatidyl-1D-myo-inositol (1-16:0, 2-16:1) [Golgi membrane] -> inositol phosphomannosylinositol phosphoceramide C (C26) [Golgi] + diglyceride (1-16:0, 2-16:1) [Golgi membrane]
   Genes: PAS_chr3_0735

364. inositol phosphomannosylinositol phosphoceramide C (C26) [Golgi] SLIME rxn (r_1486)
   inositol phosphomannosylinositol phosphoceramide C (C26) [Golgi] -> 1.35858 inositol phosphomannosylinositol phosphoceramide backbone [Golgi] + 0.284483 C18:0 chain [cytoplasm] + 0.396698 C26:0 chain [cytoplasm]
   Note: NOTES: pseudo-reaction part of the SLIMEr formalism (PR #112); units in mg/gDWh

365. M(IP)2C transport (r_1928)
   inositol phosphomannosylinositol phosphoceramide C (C26) [Golgi] <-> inositol phosphomannosylinositol phosphoceramide C (C26) [endoplasmic reticulum]

366. inositolphosphotransferase (PI (1-16:0, 2-16:1) MIPC-D (C24)) (r_3412), EC 2.-.-.-
   mannosylinositol phosphorylceramide D (C24) [Golgi] + 1-phosphatidyl-1D-myo-inositol (1-16:0, 2-16:1) [Golgi membrane] -> inositol phosphomannosylinositol phosphoceramide D (C24) [Golgi] + diglyceride (1-16:0, 2-16:1) [Golgi membrane]
   Genes: PAS_chr3_0735

367. inositol phosphomannosylinositol phosphoceramide D (C24) [Golgi] SLIME rxn (r_1487)
   inositol phosphomannosylinositol phosphoceramide D (C24) [Golgi] -> 1.34653 inositol phosphomannosylinositol phosphoceramide backbone [Golgi] + 0.284483 C18:0 chain [cytoplasm] + 0.368644 C24:0 chain [cytoplasm]
   Note: NOTES: pseudo-reaction part of the SLIMEr formalism (PR #112); units in mg/gDWh

368. M(IP)2C transport (r_1924)
   inositol phosphomannosylinositol phosphoceramide D (C24) [Golgi] <-> inositol phosphomannosylinositol phosphoceramide D (C24) [endoplasmic reticulum]

369. inositolphosphotransferase (PI (1-16:0, 2-16:1) MIPC-D (C26)) (r_3420), EC 2.-.-.-
   mannosylinositol phosphorylceramide D (C26) [Golgi] + 1-phosphatidyl-1D-myo-inositol (1-16:0, 2-16:1) [Golgi membrane] -> inositol phosphomannosylinositol phosphoceramide D (C26) [Golgi] + diglyceride (1-16:0, 2-16:1) [Golgi membrane]
   Genes: PAS_chr3_0735

370. inositol phosphomannosylinositol phosphoceramide D (C26) [Golgi] SLIME rxn (r_1488)
   inositol phosphomannosylinositol phosphoceramide D (C26) [Golgi] -> 1.37458 inositol phosphomannosylinositol phosphoceramide backbone [Golgi] + 0.284483 C18:0 chain [cytoplasm] + 0.396698 C26:0 chain [cytoplasm]
   Note: NOTES: pseudo-reaction part of the SLIMEr formalism (PR #112); units in mg/gDWh

371. M(IP)2C transport (r_1929)
   inositol phosphomannosylinositol phosphoceramide D (C26) [Golgi] <-> inositol phosphomannosylinositol phosphoceramide D (C26) [endoplasmic reticulum]

372. IPC synthase (PI (1-16:0, 2-16:1) ceramide-1 (C24)) (r_3428), EC 2.-.-.-
   ceramide-1 (C24) [Golgi] + 1-phosphatidyl-1D-myo-inositol (1-16:0, 2-16:1) [Golgi membrane] -> inositol-P-ceramide A (C24) [Golgi] + diglyceride (1-16:0, 2-16:1) [Golgi membrane]
   Genes: PAS_chr3_0113 and PAS_chr2-2_0330

373. inositol-P-ceramide A (C24) [Golgi] SLIME rxn (r_1453)
   inositol-P-ceramide A (C24) [Golgi] -> 0.894264 inositol-P-ceramide backbone [Golgi] + 0.284483 C18:0 chain [cytoplasm] + 0.368644 C24:0 chain [cytoplasm]
   Note: NOTES: pseudo-reaction part of the SLIMEr formalism (PR #112); units in mg/gDWh

374. inositol-P-ceramide transport (r_4053)
   inositol-P-ceramide backbone [Golgi] -> inositol-P-ceramide backbone [cytoplasm]
   Note: NOTES: pseudo-reaction part of the SLIMEr formalism (PR #112); units in mg/gDWh

375. IPC transport (r_1851)
   inositol-P-ceramide A (C24) [Golgi] <-> inositol-P-ceramide A (C24) [endoplasmic reticulum]

376. IPC synthase (PI (1-16:0, 2-16:1) ceramide-1 (C26)) (r_3436), EC 2.-.-.-
   ceramide-1 (C26) [Golgi] + 1-phosphatidyl-1D-myo-inositol (1-16:0, 2-16:1) [Golgi membrane] -> inositol-P-ceramide A (C26) [Golgi] + diglyceride (1-16:0, 2-16:1) [Golgi membrane]
   Genes: PAS_chr3_0113 and PAS_chr2-2_0330

377. inositol-P-ceramide A (C26) [Golgi] SLIME rxn (r_1454)
   inositol-P-ceramide A (C26) [Golgi] -> 0.922318 inositol-P-ceramide backbone [Golgi] + 0.284483 C18:0 chain [cytoplasm] + 0.396698 C26:0 chain [cytoplasm]
   Note: NOTES: pseudo-reaction part of the SLIMEr formalism (PR #112); units in mg/gDWh

378. IPC transport (r_1856)
   inositol-P-ceramide A (C26) [Golgi] <-> inositol-P-ceramide A (C26) [endoplasmic reticulum]

379. IPC synthase (PI (1-16:0, 2-16:1) ceramide-2' (C24)) (r_3444), EC 2.-.-.-
   ceramide-2' (C24) [Golgi] + 1-phosphatidyl-1D-myo-inositol (1-16:0, 2-16:1) [Golgi membrane] -> inositol-P-ceramide B' (C24) [Golgi] + diglyceride (1-16:0, 2-16:1) [Golgi membrane]
   Genes: PAS_chr3_0113 and PAS_chr2-2_0330